# Staphylococcus aureus SR434

Carbohydrate-active enzymes of this genome, by CAZy family (locus or protein name [GenBank protein]).
Taxonomy ID: 1280
Lineage: cellular organisms; Bacteria; Bacillati; Bacillota; Bacilli; Caryophanales; Staphylococcaceae; Staphylococcus
Glycoside Hydrolases (GH) in 14 proteins; GlycosylTransferases (GT) in 21 proteins; Polysaccharide Lyases (PL) in 1 proteins; Carbohydrate Esterases (CE) in 2 proteins; Carbohydrate-Binding Modules (CBM) in 6 proteins

GH1
  BZP34_13735 [AQD20270.1]
  BZP34_09620 [AQD19512.1]
GH13
  BZP34_02925 [AQD18272.1]
  BZP34_08565 [AQD19313.1]
GH32
  BZP34_14580 [AQD20417.1]
GH73
  BZP34_01525 [AQD18009.1]
  BZP34_05400 [AQD18734.1]
  BZP34_07520 [AQD19129.1]
  BZP34_11205 [AQD19801.1]
  BZP34_13145 [AQD20534.1]
GH170
  BZP34_09995 [AQD20503.1]
GHnc
  BZP34_14260 [AQD20362.1]
  BZP34_00345 [AQD17830.1]
  BZP34_11645 [AQD19882.1]
GT2
  BZP34_09665 [AQD19520.1]
  BZP34_11680 [AQD19888.1]
  BZP34_07190 [AQD19073.1]
  BZP34_06860 [AQD19007.1]
  BZP34_11095 [AQD19780.1]
GT4
  BZP34_10305 [AQD19641.1]
  BZP34_10155 [AQD19611.1]
  BZP34_07975 [AQD19217.1]
  BZP34_11185 [AQD19797.1]
  BZP34_05495 (fragment) [AQD18753.1]
  BZP34_03190 [AQD18319.1]
  BZP34_07970 [AQD19216.1]
GT8
  BZP34_11190 [AQD19798.1]
GT26
  BZP34_07210 [AQD19077.1]
GT28
  BZP34_03390 [AQD18358.1]
  BZP34_05610 [AQD18773.1]
GT51
  BZP34_00810 [AQD17914.1]
  BZP34_01770 [AQD18053.1]
  BZP34_03230 [AQD18327.1]
GT119
  BZP34_05080 [AQD18672.1]
  BZP34_14320 [AQD20373.1]
PL8
  BZP34_13665 [AQD20257.1]
CE4
  BZP34_11085 [AQD19778.1]
CE9
  BZP34_06875 [AQD19010.1]
CBM50
  BZP34_10410 [AQD19661.1]
  BZP34_06565 [AQD18949.1]
  BZP34_04355 [AQD18540.1]
  BZP34_03060 [AQD18296.1]
CBM50+CBM50
  BZP34_07060 [AQD19047.1]
CBM50+CBM50+CBM50
  BZP34_08620 [AQD19323.1]